MapMan bin: Protein biosynthesis > ribosome biogenesis > large ribosomal subunit (LSU) > LSU proteome > component RPL7
Species: Selaginella moellendorffii
Database: MapMan bin assignment (PLAZA 5.0)
Identifier: 17.1.2.1.5
Parent bin: Protein biosynthesis > ribosome biogenesis > large ribosomal subunit (LSU) > LSU proteome

Genes assigned to this bin (1):
- SMO139G0043
